A KEGG organism pathway
Organism: Zygotorulaspora mrakii (Eukaryotes > Fungi > Ascomycetes > Saccharomycetes)
The steps and any description are KEGG's general ones. This genome's genes are matched to them by orthology.
Only part of this genome's gene assignments is listed here.

Genes:
* HG535_0G02460: uncharacterized protein [K02209; EC 5.6.2.3]
* HG535_0C05120: uncharacterized protein [K02210; EC 5.6.2.3]
* HG535_0B03430: uncharacterized protein [K02212; EC 5.6.2.3]
* HG535_0A02920: uncharacterized protein [K02320; EC 2.7.7.7]
* HG535_0A01120: uncharacterized protein [K02324; EC 2.7.7.7]
* HG535_0C06110: uncharacterized protein [K02325; EC 2.7.7.7]
* HG535_0G04310: uncharacterized protein [K02326; EC 2.7.7.7]
* HG535_0D01370: uncharacterized protein [K02327; EC 2.7.7.7]
* HG535_0E03130: uncharacterized protein [K02540; EC 5.6.2.3]
* HG535_0E04510: uncharacterized protein [K02541; EC 5.6.2.3]
* HG535_0B02380: uncharacterized protein [K02542; EC 5.6.2.3]
* HG535_0F02930: uncharacterized protein [K02684; EC 2.7.7.102]
* HG535_0F01030: uncharacterized protein [K03469; EC 3.1.26.4]
* HG535_0B03570: uncharacterized protein [K03504]
* HG535_0C05040: uncharacterized protein [K03506; EC 2.7.7.7]
* HG535_0E00940: uncharacterized protein [K10742; EC 5.6.2.3, 3.1.-.-]
* HG535_0D02680: uncharacterized protein [K10743; EC 3.1.26.4]
* HG535_0E05090: uncharacterized protein [K10747; EC 6.5.1.1, 6.5.1.6, 6.5.1.7]

Name of this pathway: DNA replication - Zygotorulaspora mrakii
KEGG pathway zmk03030
Class: Genetic Information Processing > Replication and repair

A complex network of interacting proteins and enzymes is required for DNA replication. Generally, DNA replication follows a multistep enzymatic pathway. At the DNA replication fork, a DNA helicase (DnaB or MCM complex) precedes the DNA synthetic machinery and unwinds the duplex parental DNA in cooperation with the SSB or RPA. On the leading strand, replication occurs continuously in a 5 to 3 direction, whereas on the lagging strand, DNA replication occurs discontinuously by synthesis and joining of short Okazaki fragments. In prokaryotes, the leading strand replication apparatus consists of a DNA polymerase (pol III core), a sliding clamp (beta), and a clamp loader (gamma delta complex). The DNA primase (DnaG) is needed to form RNA primers. Normally, during replication of the lagging-strand DNA template, an RNA primer is removed either by an RNase H or by the 5 to 3 exonuclease activity of DNA pol I, and the DNA ligase joins the Okazaki fragments. In eukaryotes, three DNA polymerases (alpha, delta, and epsilon) have been identified. DNA primase forms a permanent complex with DNA polymerase alpha. PCNA and RFC function as a clamp and a clamp loader. FEN 1 and RNase H1 remove the RNA from the Okazaki fragments and DNA ligase I joins the DNA.
